Galactose metabolism in Desulfofundulus australicus DSM 11792

Class: Carbohydrate metabolism. Proteins placed by automatic annotation (unreviewed entries).

Member: UDP-glucose 4-epimerase (EC 5.1.3.2). Genes: SAMN02745218_01267 (A0A1M4Y6U7)
  UDP-alpha-D-glucose = UDP-alpha-D-galactose [RHEA:22168]
Other members. Genes: SAMN02745218_02712 (A0A1M5D3J8)
